Organism: Pseudothauera rhizosphaerae. Proteins placed by automatic annotation (unreviewed entries).

Sub-pathway: dinitrogen from nitrate
Step 4 of 4: nitrous-oxide reductase (EC 1.7.2.4). Genes: nosZ (E6O51_11535, A0A4S4ANS0)
  N2 + 2 Fe(III)-[cytochrome c] + H2O = nitrous oxide + 2 Fe(II)-[cytochrome c] + 2 H(+) [RHEA:43108]

Pathway: nitrate reduction (denitrification) (nitrogen metabolism) in Pseudothauera rhizosphaerae.
